GDP-alpha-D-mannose biosynthesis in Cotesia typhae

Class: Nucleotide-sugar biosynthesis. Proteins placed by automatic annotation (unreviewed entries).

Sub-pathway: alpha-D-mannose 1-phosphate from D-fructose 6-phosphate
Step 2 of 2: phosphomannomutase (EC 5.4.2.8). Genes: G9C98_003265 (A0A8J5VAJ5)
  alpha-D-mannose 1-phosphate = D-mannose 6-phosphate [RHEA:11140]
